Organism: Clavibacter michiganensis sub sepedonicus ATCC 33113, genome GCF_000069225.1 (Actinomycetota); 10 of 11 orthologous groups of one pathway present.

- Cdd, Cytidine deaminase (COG0295; EC 3.5.4.5): CMS_RS01095 (WP_041464272.1, 130 aa), CMS_RS14095 (WP_012300085.1, 143 aa)
- SsnA, Cytosine deaminase (COG0402; EC 3.5.4.1): CMS_RS06485 (WP_012298695.1, 486 aa)
- Upp, Uracil phosphoribosyltransferase (COG0035; EC 2.4.2.9): CMS_RS12560 (WP_041464689.1, 212 aa)
- PyrR, Uracil phosphoribosyltransferase (COG2065; EC 2.4.2.9): CMS_RS10060 (WP_012299356.1, 194 aa)
- Udk, Uridine kinase (COG0572; EC 2.7.1.48): CMS_RS07605 (WP_012298904.1, 182 aa)
- DeoA, Thymidine phosphorylase (COG0213; EC 2.4.2.4): CMS_RS14090 (WP_012300084.1, 432 aa)
- NrdB, Ribonucleotide reductase beta subunit (COG0208; EC 1.17.4.1): CMS_RS11705 (WP_012039117.1, 331 aa)
- NrdA, Ribonucleotide reductase alpha subunit (COG0209; EC 1.17.4.1): CMS_RS11710 (WP_012299650.1, 834 aa)
- Tdk, Thymidine kinase (COG1435; EC 2.7.1.21): CMS_RS00840 (WP_012297644.1, 224 aa)
- URH1, Pyrimidine-specific ribonucleoside hydrolase (COG1957; EC 3.2.2.8): CMS_RS14085 (WP_012300083.1, 311 aa)
Not found in this genome: Udp (COG2820)

Pathway or system: Pyrimidine salvage.
